Pathway: Galactose metabolism - Corynebacterium phocae
KEGG pathway cpho00052
Organism: Corynebacterium phocae (Prokaryotes > Bacteria > Actinomycetota > Corynebacterium)
The steps and any description are KEGG's general ones. This genome's genes are matched to them by orthology.
Class: Metabolism > Carbohydrate metabolism

## Galactose degradation, Leloir pathway, galactose => alpha-D-glucose-1P (module M00632, complete in this genome)
Step 1: D-Galactose <=> alpha-D-Galactose (R10619, EC 5.1.3.3). Catalysed by aldose 1-epimerase: CPHO_11565.
Step 2: alpha-D-Galactose => alpha-D-Galactose 1-phosphate. ATP + alpha-D-Galactose <=> ADP + alpha-D-Galactose 1-phosphate (R01092, EC 2.7.1.6). Catalysed by galactokinase: CPHO_11545, CPHO_03815.
Step 3: alpha-D-Galactose 1-phosphate + UDP-glucose <=> UDP-alpha-D-galactose + D-Glucose 1-phosphate. UDP-glucose + alpha-D-Galactose 1-phosphate <=> D-Glucose 1-phosphate + UDP-alpha-D-galactose (R00955, EC 2.7.7.12). Catalysed by UDPglucose--hexose-1-phosphate uridylyltransferase: CPHO_11550.
Step 4: UDP-alpha-D-galactose <=> UDP-glucose. UDP-glucose <=> UDP-alpha-D-galactose (R00291, EC 5.1.3.2). Catalysed by UDP-glucose 4-epimerase: CPHO_05215.

## Further reactions
UDP-alpha-D-galactose <=> UDP-alpha-D-galactofuranose (R00505, EC 5.4.99.9). Catalysed by UDP-galactopyranose mutase: CPHO_11590.
D-Tagatose 6-phosphate <=> D-Tagatose 1,6-bisphosphate. D-Tagatose 6-phosphate + ATP <=> D-Tagatose 1,6-bisphosphate + ADP (R03236, EC 2.7.1.11). Catalysed by ATP-dependent phosphofructokinase / diphosphate-dependent phosphofructokinase: CPHO_07330.
alpha-D-Glucose <=> alpha-D-Glucose 6-phosphate. ATP + alpha-D-Glucose <=> ADP + alpha-D-Glucose 6-phosphate (R01786, EC 2.7.1.2). Catalysed by glucokinase: CPHO_04325, CPHO_04130.
Sucrose => D-Glucose + D-Fructose. Sucrose + H2O <=> D-Fructose + D-Glucose (R00801, EC 3.2.1.26). Catalysed by beta-fructofuranosidase: CPHO_07840.
Raffinose => Melibiose. Raffinose + H2O <=> Melibiose + D-Fructose (R02410, EC 3.2.1.26). Catalysed by beta-fructofuranosidase: CPHO_07840.
Stachyose => D-Gal alpha 1->6D-Gal alpha 1->6D-Glucose. Stachyose + H2O <=> D-Gal alpha 1->6D-Gal alpha 1->6D-Glucose + D-Fructose (R03635, EC 3.2.1.26). Catalysed by beta-fructofuranosidase: CPHO_07840.
D-Glucose 1-phosphate <=> UDP-glucose. UTP + D-Glucose 1-phosphate <=> Diphosphate + UDP-glucose (R00289, EC 2.7.7.9). Catalysed by UTP--glucose-1-phosphate uridylyltransferase: CPHO_08765.
D-Glucose 1-phosphate <=> alpha-D-Glucose 6-phosphate (R00959, EC 5.4.2.2). Catalysed by phosphoglucomutase: CPHO_02715.

## Modules complete in this genome
Galactose degradation, Leloir pathway, galactose => alpha-D-glucose-1P (M00632)
UDP-Gal biosynthesis, Gal => UDP-Gal (M00554)
UDP-Galf biosynthesis, UDP-Glc => UDP-Galf (M01004)
